Organism: Avicennia marina
Source: MapMan bin assignment (PLAZA 5.0)

Large ribosomal subunit proteome (29):
MSTRG.10168, MSTRG.10419, MSTRG.1068, MSTRG.11721, MSTRG.12252, MSTRG.12990, MSTRG.14306, MSTRG.14457, MSTRG.14604, MSTRG.14797, MSTRG.15560, MSTRG.15885, MSTRG.16258, MSTRG.16809, MSTRG.17770, MSTRG.20562, MSTRG.23103, MSTRG.23261, MSTRG.23423, MSTRG.23525, MSTRG.25075, MSTRG.2568, MSTRG.25727, MSTRG.2664, MSTRG.2688,
MSTRG.48, MSTRG.6369, MSTRG.7600, MSTRG.9197

Small ribosomal subunit proteome (14):
MSTRG.15567, MSTRG.20625, MSTRG.25408, MSTRG.11168, MSTRG.24154, MSTRG.19411, MSTRG.3525, MSTRG.5776, MSTRG.3260, MSTRG.27417, MSTRG.4586, MSTRG.27097, MSTRG.19630, MSTRG.25731

Proteins (4):
MSTRG.7228, MSTRG.10810, MSTRG.14642, MSTRG.11331

MapMan bin: Protein biosynthesis > organelle machinery > mitochondrial ribosome
Identifier: 17.7.1
Parent bin: Protein biosynthesis > organelle machinery
Child terms with annotated genes: Protein biosynthesis > organelle machinery > mitochondrial ribosome > large ribosomal subunit proteome (29); Protein biosynthesis > organelle machinery > mitochondrial ribosome > small ribosomal subunit proteome (14); Protein biosynthesis > organelle machinery > mitochondrial ribosome > mitochondrial ribosome-associated proteins (4)
